One subsystem of AGORA2 Escherichia coli ERR2221214, a genome-scale metabolic model of Escherichia coli ERR2221214, version 2.01: 24 reactions and 42 genes.

1. acetaldehyde dehydrogenase (acetylating), EC 1.2.1.10
   Acetaldehyde + CoA + NAD+ <-> Acetyl-CoA + H+ + NADH  (cytosol)
   Genes: ERR2221214.contigs.RAST.CDS.714 or ERR2221214.contigs.RAST.CDS.1112

2. Acetyl-CoA:carbon-dioxide ligase (ADP-forming), EC 6.4.1.2
   Acetyl-CoA + Carboxybiotin-carboxyl-carrier protein -> Holocarboxylase (biotin covalent bound to Lys residue of apoC) + Malonyl-CoA  (cytosol)
   Genes: ERR2221214.contigs.RAST.CDS.4408 and ERR2221214.contigs.RAST.CDS.1171

3. Pyruvate-flavodoxin oxidoreductase (EC 1.2.7.-), EC 1.2.7.1
   Acetyl-CoA + CO2 + Reduced ferredoxin <-> CoA + Oxidized ferredoxin + H+ + Pyruvate  (cytosol)
   Genes: ERR2221214.contigs.RAST.CDS.823

4. D-Lactate Dehydrogenase, EC 1.1.1.28
   D-lactate + NAD+ <-> H+ + NADH + Pyruvate  (cytosol)
   Genes: ERR2221214.contigs.RAST.CDS.4225 or ERR2221214.contigs.RAST.CDS.827

5. pyruvate formate lyase, EC 2.3.1.54
   CoA + Pyruvate -> Acetyl-CoA + Formate  (cytosol)
   Genes: (ERR2221214.contigs.RAST.CDS.1921 or ERR2221214.contigs.RAST.CDS.3031 or ERR2221214.contigs.RAST.CDS.304 or ERR2221214.contigs.RAST.CDS.1535) or (ERR2221214.contigs.RAST.CDS.1534 or ERR2221214.contigs.RAST.CDS.305 or ERR2221214.contigs.RAST.CDS.1920)

6. phosphotransacetylase, EC 2.3.1.8
   Acetyl-CoA + phosphate <-> Acetyl phosphate + CoA  (cytosol)
   Genes: ERR2221214.contigs.RAST.CDS.4390

7. acetate kinase, EC 2.7.2.1
   Acetate + ATP <-> Acetyl phosphate + ADP  (cytosol)
   Genes: ERR2221214.contigs.RAST.CDS.3030 or ERR2221214.contigs.RAST.CDS.4389

8. acylphosphatase (2), EC 3.6.1.7
   Acetyl phosphate + H2O -> Acetate + H+ + phosphate  (cytosol)
   Genes: ERR2221214.contigs.RAST.CDS.245

9. Formate-hydrogen lyase, EC 1.2.1.2, 1.12.1.2
   Formate + H+ -> CO2 + Hydrogen  (cytosol)

10. pyruvate oxidase, EC 1.2.2.2
   H2O + Pyruvate + Ubiquinone-8 -> Acetate + CO2 + Ubiquinol-8  (cytosol)
   Genes: ERR2221214.contigs.RAST.CDS.1873

11. 2-Oxogluterate synthase, EC 1.2.4.2, 1.8.1.4, 2.3.1.61
   CO2 + NADH + Succinyl-CoA -> 2-Oxoglutarate + CoA + NAD+  (cytosol)
   Genes: (ERR2221214.contigs.RAST.CDS.186 or ERR2221214.contigs.RAST.CDS.10) or ERR2221214.contigs.RAST.CDS.188 or (ERR2221214.contigs.RAST.CDS.187 or ERR2221214.contigs.RAST.CDS.11)

12. alcohol dehydrogenase (glycerol), EC 1.1.1.1
   D-Glyceraldehyde + H+ + NADH <-> Glycerol + NAD+  (cytosol)
   Genes: ERR2221214.contigs.RAST.CDS.2672 or ERR2221214.contigs.RAST.CDS.1658 or ERR2221214.contigs.RAST.CDS.714 or ERR2221214.contigs.RAST.CDS.2522 or ERR2221214.contigs.RAST.CDS.112 or ERR2221214.contigs.RAST.CDS.2226 or ERR2221214.contigs.RAST.CDS.1495

13. Lactaldehyde Dehydrogenase, EC 1.2.1.22
   H2O + (S)-lactaldehyde + NAD+ -> 2 H+ + L-lactate + NADH  (cytosol)
   Genes: ERR2221214.contigs.RAST.CDS.2670 or ERR2221214.contigs.RAST.CDS.559

14. L-Lactate dehydrogenase, irreversible
   2 Ferricytochrome c + L-lactate -> 2 Ferrocytochrome C + 2 H+ + Pyruvate  (cytosol)
   Genes: ERR2221214.contigs.RAST.CDS.1689

15. L-Lactate dehydrogenase (ubiquinone), EC 1.1.2.3
   L-lactate + Ubiquinone-8 -> Pyruvate + Ubiquinol-8  (cytosol)
   Genes: ERR2221214.contigs.RAST.CDS.1689

16. L-Lactate dehydrogenase (menaquinone), EC 1.1.2.3
   L-lactate + Menaquinone 8 -> Menaquinol 8 + Pyruvate  (cytosol)
   Genes: ERR2221214.contigs.RAST.CDS.1689

17. Malic Enzyme (NADP), EC 1.1.1.40
   L-malate + NADP+ -> CO2 + NADPH + Pyruvate  (cytosol)
   Genes: ERR2221214.contigs.RAST.CDS.1104

18. phosphoenolpyruvate carboxylase, reversible, EC 4.1.1.31
   H+ + Oxaloacetate + phosphate <-> CO2 + H2O + Phosphoenolpyruvate  (cytosol)
   Genes: ERR2221214.contigs.RAST.CDS.1530

19. Dihydroxyacetone phosphotransferase, EC 2.7.1.121
   glycerone + Phosphoenolpyruvate -> Dihydroxyacetone phosphate + Pyruvate  (cytosol)
   Genes: (ERR2221214.contigs.RAST.CDS.2174 or ERR2221214.contigs.RAST.CDS.356) or (ERR2221214.contigs.RAST.CDS.2174 or ERR2221214.contigs.RAST.CDS.356) or (ERR2221214.contigs.RAST.CDS.2174 or ERR2221214.contigs.RAST.CDS.356) or ERR2221214.contigs.RAST.CDS.355 or (ERR2221214.contigs.RAST.CDS.356 or ERR2221214.contigs.RAST.CDS.2174) or ERR2221214.contigs.RAST.CDS.354

20. Methylglyoxal Synthase, EC 4.2.3.3
   Dihydroxyacetone phosphate -> methylglyoxal + phosphate  (cytosol)
   Genes: ERR2221214.contigs.RAST.CDS.250

21. Lactoylglutathione Lyase, EC 4.4.1.5
   Reduced glutathione + methylglyoxal -> (R)-S-lactoylglutathionate(1-)  (cytosol)
   Genes: ERR2221214.contigs.RAST.CDS.3700

22. Hydroxyacylglutathione Hydrolase, EC 3.1.2.6
   H2O + (R)-S-lactoylglutathionate(1-) -> Reduced glutathione + H+ + D-lactate  (cytosol)
   Genes: ERR2221214.contigs.RAST.CDS.611

23. D-Lactate dehydrogenase irreversible, EC 1.1.2.4, 1.1.2.5
   2 Ferricytochrome c + D-lactate -> 2 Ferrocytochrome C + 2 H+ + Pyruvate  (cytosol)
   Genes: ERR2221214.contigs.RAST.CDS.827 or ERR2221214.contigs.RAST.CDS.4225

24. D-lactate dehydrogenase, EC 1.1.2.4
   D-lactate + Ubiquinone-8 -> Pyruvate + Ubiquinol-8  (cytosol)
   Genes: ERR2221214.contigs.RAST.CDS.4225 or ERR2221214.contigs.RAST.CDS.827

Genes: ERR2221214.contigs.RAST.CDS.714, ERR2221214.contigs.RAST.CDS.1112, ERR2221214.contigs.RAST.CDS.4408, ERR2221214.contigs.RAST.CDS.1171, ERR2221214.contigs.RAST.CDS.3030, ERR2221214.contigs.RAST.CDS.4389, ERR2221214.contigs.RAST.CDS.245, ERR2221214.contigs.RAST.CDS.186, ERR2221214.contigs.RAST.CDS.10, ERR2221214.contigs.RAST.CDS.188, ERR2221214.contigs.RAST.CDS.187, ERR2221214.contigs.RAST.CDS.11, ERR2221214.contigs.RAST.CDS.2672, ERR2221214.contigs.RAST.CDS.1658, ERR2221214.contigs.RAST.CDS.2522, ERR2221214.contigs.RAST.CDS.112, ERR2221214.contigs.RAST.CDS.2226, ERR2221214.contigs.RAST.CDS.1495, ERR2221214.contigs.RAST.CDS.2174, ERR2221214.contigs.RAST.CDS.356, ERR2221214.contigs.RAST.CDS.355, ERR2221214.contigs.RAST.CDS.354, ERR2221214.contigs.RAST.CDS.827, ERR2221214.contigs.RAST.CDS.4225, ERR2221214.contigs.RAST.CDS.611, ERR2221214.contigs.RAST.CDS.2670, ERR2221214.contigs.RAST.CDS.559, ERR2221214.contigs.RAST.CDS.3700, ERR2221214.contigs.RAST.CDS.1689, ERR2221214.contigs.RAST.CDS.1104, ERR2221214.contigs.RAST.CDS.250, ERR2221214.contigs.RAST.CDS.1921, ERR2221214.contigs.RAST.CDS.3031, ERR2221214.contigs.RAST.CDS.304, ERR2221214.contigs.RAST.CDS.1535, ERR2221214.contigs.RAST.CDS.1534, ERR2221214.contigs.RAST.CDS.305, ERR2221214.contigs.RAST.CDS.1920, ERR2221214.contigs.RAST.CDS.823, ERR2221214.contigs.RAST.CDS.1873, ERR2221214.contigs.RAST.CDS.1530, ERR2221214.contigs.RAST.CDS.4390

Subsystem: Pyruvate metabolism